Tp6g00850 targets
Thellungiella parvula, PlantRegMap

Method: promoter motif matches that lie in conserved elements or pass the FunTFBS conservation filter

Targets with a functional binding site (FunTFBS) (9):
Tp4g11670, Tp6g25640, Tp7g29390, Tp4g25710, Tp4g00550, Tp3g10620, Tp3g20530, Tp5g21490, Tp1g24230

Targets with a motif in a conserved element (49):
Tp1g05760, Tp1g15100, Tp1g16140, Tp1g17470, Tp1g19580, Tp1g24100, Tp1g28140, Tp2g01590, Tp2g06610, Tp2g21450, Tp2g22860, Tp2g24590, Tp2g29270, Tp3g05710, Tp3g17240, Tp3g17250, Tp3g17950, Tp3g18830, Tp3g30270, Tp4g01460, Tp4g05870, Tp4g13150, Tp4g23660, Tp4g24660, Tp4g27920,
Tp5g00950, Tp5g15610, Tp5g18870, Tp5g24190, Tp5g24940, Tp5g25060, Tp5g26150, Tp5g29180, Tp5g29190, Tp5g30920, Tp6g02150, Tp6g13810, Tp6g16440, Tp6g25380, Tp6g28320, Tp6g29770, Tp6g31940, Tp6g40270, Tp7g01380, Tp7g09150, Tp7g10750, Tp7g24530, Tp7g27370, Tp7g28570
